Beta-ketoadipate pathway in Zobellella denitrificans

Class: Aromatic compound metabolism. Proteins placed by automatic annotation (unreviewed entries).

Sub-pathway: 5-oxo-4,5-dihydro-2-furylacetate from catechol
Step 1 of 3: catechol 1,2-dioxygenase (EC 1.13.11.1). Genes: AN401_00185 (A0A231MW64)
  catechol + O2 = cis,cis-muconate + 2 H(+) [RHEA:23852]
Step 3 of 3: muconolactone Delta-isomerase (EC 5.3.3.4). Genes: AN401_00190 (A0A231MW70)
  (S)-muconolactone = (4,5-dihydro-5-oxofuran-2-yl)-acetate [RHEA:12348]
